Target: Q497A9
Organism: Rattus norvegicus (translated from human by orthology)
Identifier: Q497A9

Regulation collected from pathway and interaction resources:
Phosphorylation at Thr37 by Mtor [PhosphoSite]